Organism: Trichoplusia ni. Proteins placed by automatic annotation (unreviewed entries).

Sub-pathway: D-ribose 5-phosphate from beta-D-ribopyranose
Step 2 of 2: ribokinase (EC 2.7.1.15). Genes: LOC113495685 (A0A7E5VQB0)
  D-ribose + ATP = D-ribose 5-phosphate + ADP + H(+) [RHEA:13697]

Pathway: D-ribose degradation (carbohydrate metabolism) in Trichoplusia ni.
